# Ribosome biogenesis in eukaryotes - Neisseria lactamica
KEGG pathway nla03008
Organism: Neisseria lactamica (Prokaryotes > Bacteria > Betaproteobacteria > Neisseria)
Genes are placed on KEGG's reference pathway by orthology. The organism may not use every step.
Class: Genetic Information Processing > Translation

[Genes]
* rnc (NLA_15540): putative ribonuclease III [K03685; EC 3.1.26.3]
* orn (NLA_18080): putative oligoribonuclease [K13288; EC 3.1.-.-]
